EMBL GEMs Echinicola pacifica DSM 19836: Alternate Carbon Metabolism
Organism: Echinicola pacifica DSM 19836
93 reactions and 74 genes.
The model file names no subsystems; reactions are grouped by the subsystem or pathway that their identifiers have in BiGG, VMH, KEGG or MetaCyc, so a group may be only a fragment of its pathway.

- 5-Dehydro-D-gluconate + H+ + Nicotinamide adenine dinucleotide phosphate - reduced ⇌ D-Gluconate + Nicotinamide adenine dinucleotide phosphate in the cytosol. 5-dehydro-D-gluconate reductase (EC 1.1.1.69), encoded by WP_018473562.1.
- D-Ribulose 5-phosphate ⇌ D-Arabinose 5-phosphate in the cytosol. Arabinose-5-phosphate isomerase (EC 5.3.1.13), encoded by WP_018473645.1.
- N-acetylmuramate 6-phosphate + H2O → N-Acetyl-D-glucosamine 6-phosphate + D-Lactate in the cytosol. N-acetylmuramate 6-phosphate hydrolase (EC 4.2.1.126), encoded by WP_018472055.1.
- N-Acetylneuraminate → N-Acetyl-D-mannosamine + Pyruvate in the cytosol. N-Acetylneuraminate lyase (EC 4.1.3.3), encoded by WP_018475764.1.
- 2-Dehydro-3-deoxy-D-galactonate 6-phosphate ⇌ Glyceraldehyde 3-phosphate + Pyruvate in the cytosol. 2-dehydro-3-deoxy-6-phosphogalactonate aldolase (EC 4.1.2.55), no gene assigned.
- D-Tagatose 1,6-biphosphate ⇌ Dihydroxyacetone phosphate + Glyceraldehyde 3-phosphate in the cytosol. Tagatose-bisphosphate aldolase (EC 4.1.2.40), no gene assigned.
- Dihydroxyacetone phosphate + H2O → Dihydroxyacetone + Phosphate in the cytosol. Alkaline phosphatase (EC 3.1.3.2), encoded by WP_018473834.1.
- Glycerol 3-phosphate + Nicotinamide adenine dinucleotide phosphate ⇌ Dihydroxyacetone phosphate + H+ + Nicotinamide adenine dinucleotide phosphate - reduced in the cytosol. Glycerol-3-phosphate dehydrogenase (NADP) (EC 1.1.1.94), encoded by WP_018475559.1.
- L-Rhamnulose 1-phosphate ⇌ Dihydroxyacetone phosphate + L-Lactaldehyde in the cytosol. Rhamnulose-1-phosphate aldolase (EC 4.1.2.19), no gene assigned.
- H2O + L-Lactaldehyde + Nicotinamide adenine dinucleotide → 2 H+ + L-Lactate + Nicotinamide adenine dinucleotide - reduced in the cytosol. Lactaldehyde dehydrogenase (EC 1.2.1.22), encoded by WP_018472703.1 or WP_018473475.1 or WP_018475180.1 or WP_026235983.1.
- H+ + L-Lactaldehyde + Nicotinamide adenine dinucleotide - reduced ⇌ (S)-Propane-1,2-diol + Nicotinamide adenine dinucleotide in the cytosol. Lacaldehyde reductase (S-propane-1,2-diol forming) (EC 1.1.1.77), encoded by WP_018472180.1 or WP_018472703.1.
- Methylisocitrate ⇌ Pyruvate + Succinate in the cytosol. Methylisocitrate lyase (EC 4.1.3.30), no gene assigned.
- Succinyl-CoA + 3-Methylbutanoic acid ⇌ Succinate + Isovaleryl-CoA in the cytosol. 3-oxoacid CoA-transferase (Succinyl-CoA: 3-methylbutanoate), no gene assigned.
- 4-Methyl-2-oxopentanoate + Coenzyme A + Ferredoxin (oxidized form 4:2) ⇌ CO2 + H+ + Isovaleryl-CoA + Ferredoxin (reduced form 4:2) in the cytosol. 4-methyl-2-oxopentaoate dehydrogenase (ferredoxin), no gene assigned.
- Methanol + Nicotinamide adenine dinucleotide ⇌ Formaldehyde + H+ + Nicotinamide adenine dinucleotide - reduced in the cytosol. Alcohol dehydrogenase (methanol) (EC 1.1.1.244), encoded by WP_018472180.1.
- D-Glyceraldehyde + H+ + Nicotinamide adenine dinucleotide - reduced ⇌ Glycerol + Nicotinamide adenine dinucleotide in the cytosol. Alcohol dehydrogenase (glycerol) (EC 1.1.1.72), encoded by WP_018473475.1.
- ATP + Glycerol → ADP + Glycerol 3-phosphate + H+ in the cytosol. Glycerol kinase (EC 2.7.1.30), encoded by WP_018471836.1 or WP_018475275.1.
- Nicotinamide adenine dinucleotide + Butanol ⇌ Butanal + H+ + Nicotinamide adenine dinucleotide - reduced in the cytosol. Alcohol dehydrogenase (butanol) (EC 1.1.1, 1.1.1.-), encoded by WP_018472180.1.
- Butanal + H2O + Nicotinamide adenine dinucleotide → Butyrate (n-C4:0) + 2 H+ + Nicotinamide adenine dinucleotide - reduced in the cytosol. Aldehyde dehydrogenase (butanal, NAD), encoded by WP_018472703.1.
- H2O + Nicotinamide adenine dinucleotide phosphate + Propanal → 2 H+ + Nicotinamide adenine dinucleotide phosphate - reduced + Propionate (n-C3:0) in the cytosol. Aldehyde dehydrogenase (propanal, NADP), encoded by WP_026235983.1.
- ATP + Coenzyme A + Propionate (n-C3:0) → ADP + Phosphate + Propanoyl-CoA in the cytosol. Acetate-CoA ligase (ADP-forming) (EC 6.2.1.13), encoded by WP_018472570.1.
- H2O + Oxaloacetate + Propanoyl-CoA → 2-Methylcitrate + Coenzyme A + H+ in the cytosol. 2-methylcitrate synthase (EC 2.3.3.5), no gene assigned.
- 2-Methylcitrate → Cis-2-Methylaconitate + H2O in the cytosol. 2-methylcitrate dehydratase (EC 4.2.1.79), no gene assigned.
- Cis-2-Methylaconitate + H2O ⇌ Methylisocitrate in the cytosol. 2-methylisocitrate dehydratase (EC 4.2.1.99), encoded by WP_018473596.1.
- Allantoate + 2 H+ + 2 H2O → CO2 + 2 Ammonium + (-)-Ureidoglycolate in the cytosol. Allantoate amidohydrolase (EC 3.5.3.9), no gene assigned.
- D-Altronate → 2-Dehydro-3-deoxy-D-gluconate + H2O in the cytosol. Altronate hydrolase (EC 4.2.1.7), encoded by WP_018474141.1.
- 2-Dehydro-3-deoxy-D-gluconate + ATP → 2-Dehydro-3-deoxy-D-gluconate 6-phosphate + ADP + H+ in the cytosol. 2-dehydro-3-deoxygluconokinase (EC 2.7.1.45), encoded by WP_026235835.1.
- D Arabinose ⇌ D-Ribulose in the cytosol. L-fucose isomerase (EC 5.3.1.3), encoded by WP_018472378.1.
- L-Arabinose ⇌ L-Ribulose in the cytosol. L-arabinose isomerase (EC 5.3.1.4), encoded by WP_018472786.1.
- ATP + L-Ribulose → ADP + H+ + L-Ribulose 5-phosphate in the cytosol. L-ribulokinase (L-ribulose) (EC 2.7.1.16), encoded by WP_018471812.1.
- L-Ribulose 5-phosphate ⇌ D-Xylulose 5-phosphate in the cytosol. L-ribulose-phosphate 4-epimerase (EC 5.1.3.4), encoded by WP_018475222.1.
- L-Arginine + H2O → L-Citrulline + Ammonium in the cytosol. Arginine deiminase (EC 3.5.3.6), encoded by WP_018473705.1.
- H2O + Cyclic diguanosine monophosphate → H+ + 5-Phosphoguanylyl(3->5)guanosine in the cytosol. 3,5-cyclic-nucleotide phosphodiesterase, encoded by WP_018472127.1 or WP_018472373.1 or WP_018473059.1 or WP_018475671.1.
- 2,4-Dihydroxyhept-2-enedioate → Pyruvate + Succinic semialdehyde in the cytosol. 2,4-dihydroxyhept-2-ene-1,7-dioic acid aldolase (EC 4.1.2.52), no gene assigned.
- H2O + Sucrose 6-phosphate → D-Fructose + D-Glucose 6-phosphate in the cytosol. Beta-fructofuranosidase (EC 3.2.1.26), encoded by WP_018474736.1.
- ATP + D-Fructose → ADP + D-Fructose 6-phosphate + H+ in the cytosol. Hexokinase (D-fructose:ATP) (EC 2.7.1.4), encoded by WP_018473655.1 or WP_018474505.1 or WP_018475015.1.
- D-Mannose 6-phosphate ⇌ D-Fructose 6-phosphate in the cytosol. Mannose-6-phosphate isomerase (EC 5.3.1.8), encoded by WP_018475737.1 or WP_018475839.1.
- D-Glucose ⇌ D-Fructose in the cytosol. Xylose isomerase (EC 5.3.1.5), encoded by WP_018472784.1.
- D-Glucose 1-phosphate ⇌ D-Glucose 6-phosphate in the cytosol. Phosphoglucomutase (EC 5.4.2.5), encoded by WP_018472320.1 or WP_018472587.1 or WP_018473036.1.
- D-Glucose 6-phosphate + UDPglucose → H+ + Alpha,alpha'-Trehalose 6-phosphate + UDP in the cytosol. Alpha,alpha-trehalose-phosphate synthase (UDP-forming) (EC 2.4.1.15), encoded by WP_026235658.1.
- H2O + Alpha,alpha'-Trehalose 6-phosphate → D-Glucose 6-phosphate + D-Glucose in the cytosol. Trehalose-6-phosphate hydrolase (EC 3.2.1.93), no gene assigned.
- ATP + D-Fructose 1-phosphate → ADP + D-Fructose 1,6-bisphosphate + H+ in the cytosol. Fructose-1-phosphate kinase (EC 2.7.1.56), encoded by WP_018473654.1.
- D-Glucosamine 6-phosphate + H2O → D-Fructose 6-phosphate + Ammonium in the cytosol. Glucosamine-6-phosphate deaminase (EC 3.5.99.6), encoded by WP_018474637.1.
- D-Galactarate → 5-Dehydro-4-deoxy-D-glucarate + H2O in the cytosol. Galactarate dehydratase (EC 4.2.1.42), encoded by WP_018474141.1.
- 5-Dehydro-4-deoxy-D-glucarate → 2-Hydroxy-3-oxopropanoate + Pyruvate in the cytosol. 5-dehydro-4-deoxyglucarate aldolase (EC 4.1.2.20), no gene assigned.
- Hydroxypyruvate ⇌ 2-Hydroxy-3-oxopropanoate in the cytosol. Hydroxypyruvate isomerase (EC 5.3.1.22), encoded by WP_018474234.1.
- D-Galactonate → 2-Dehydro-3-deoxy-D-galactonate + H2O in the cytosol. Galactonate dehydratase (EC 4.2.1.6), encoded by WP_018476005.1.
- 2-Dehydro-3-deoxy-D-galactonate + ATP → 2-Dehydro-3-deoxy-D-galactonate 6-phosphate + ADP + H+ in the cytosol. 2-dehydro-3-deoxygalactonokinase (EC 2.7.1.58), encoded by WP_018476003.1.
- Beta D-Galactose → D-Galactose in the periplasm. Aldose-1-epimerase (EC 5.1.3.3), encoded by WP_018475178.1.
- H2O + Melibiose → D-Galactose + D-Glucose in the cytosol. A-galactosidase (melibiose) (EC 3.2.1.22), encoded by WP_018475416.1.
- ATP + D-Galactose ⇌ ADP + Alpha-D-Galactose 1-phosphate + H+ in the cytosol. Galactokinase (EC 2.7.1.6), encoded by WP_018472003.1.
- Alpha-D-Galactose 1-phosphate + UDPglucose ⇌ D-Glucose 1-phosphate + UDPgalactose in the cytosol. UDPglucose--hexose-1-phosphate uridylyltransferase (EC 2.7.7.12), encoded by WP_018472002.1.
- UDPglucose ⇌ UDPgalactose in the cytosol. UDPglucose 4-epimerase (EC 5.1.3.2), encoded by WP_018472148.1 or WP_018472467.1 or WP_018475985.1.
- Galactitol 1-phosphate + Nicotinamide adenine dinucleotide ⇌ H+ + Nicotinamide adenine dinucleotide - reduced + D-Tagatose 6-phosphate in the cytosol. Galactitol-1-phosphate dehydrogenase (EC 1.1.1.251, 1.1.1.), no gene assigned.
- ATP + D-Tagatose 6-phosphate → ADP + H+ + D-Tagatose 1,6-biphosphate in the cytosol. Phosphofructokinase (EC 2.7.1.56), encoded by WP_018473158.1.
- D-Glucuronate ⇌ D-Fructuronate in the cytosol. Glucuronate isomerase (D-glucuronate) (EC 5.3.1.12), encoded by WP_018474239.1.
- D-Mannonate + Nicotinamide adenine dinucleotide ⇌ D-Fructuronate + H+ + Nicotinamide adenine dinucleotide - reduced in the cytosol. Mannonate oxidoreductase (EC 1.1.1.57), no gene assigned.
- D-Galacturonate ⇌ D-Tagaturonate in the cytosol. Glucuronate isomerase (D-galacturonate) (EC 5.3.1.12), encoded by WP_018474239.1.
- D-Altronate + Nicotinamide adenine dinucleotide ⇌ H+ + Nicotinamide adenine dinucleotide - reduced + D-Tagaturonate in the cytosol. Tagaturonate reductase (EC 1.1.1.58), encoded by WP_018474268.1.
- ATP + D-Mannose → ADP + H+ + D-Mannose 6-phosphate in the cytosol. Hexokinase (D-mannose:ATP) (EC 2.7.1.7), encoded by WP_018475015.1.
- D-Mannose 1-phosphate ⇌ D-Mannose 6-phosphate in the cytosol. Phosphomannomutase (EC 5.4.2.8), encoded by WP_018472406.1 or WP_018474375.1.
- H+ + Hydroxypyruvate + Nicotinamide adenine dinucleotide - reduced → (R)-Glycerate + Nicotinamide adenine dinucleotide in the cytosol. Hydroxypyruvate reductase (NADH) (EC 1.1.1.81), encoded by WP_026235898.1.
- 5-Dehydro-D-gluconate + H+ + Nicotinamide adenine dinucleotide - reduced ⇌ L-Idonate + Nicotinamide adenine dinucleotide in the cytosol. L-idonate 5-dehydrogenase (EC 1.1.1.366), no gene assigned.
- Myo-Inositol + Nicotinamide adenine dinucleotide phosphate ⇌ H+ + Nicotinamide adenine dinucleotide phosphate - reduced + 2-Inosose in the cytosol. Ketoinositol reductase, encoded by WP_018473077.1.
- H2O + Lactose → D-Galactose + D-Glucose in the cytosol. B-galactosidase (EC 3.2.1.23), encoded by WP_018473267.1 or WP_018473514.1 or WP_018474915.1 or WP_018475053.1 or WP_018475064.1 or WP_018475333.1.
- H2O + Lactose → D-Galactose + D-Glucose in the periplasm. B-galactosidase (EC 3.2.1.23), encoded by WP_018473267.1 or WP_018473410.1.
- L-Lyxose → L-Xylulose in the cytosol. Lyxose isomerase (EC 5.3.1.-), no gene assigned.
- ATP + L-Xylulose → ADP + H+ + L-Xylulose 5-phosphate in the cytosol. L-xylulokinase (EC 2.7.1.53), encoded by WP_018471812.1.
- L-Xylulose 5-phosphate → L-Ribulose 5-phosphate in the cytosol. L-xylulose 5-phosphate 3-epimerase (EC 5.1.3.22), encoded by WP_018475222.1.
- H2O + Maltoheptaose → D-Glucose + Maltohexaose in the cytosol. Maltodextrin glucosidase (maltoheptaose) (EC 3.2.1.20), encoded by WP_018475416.1.
- H2O + Maltohexaose → D-Glucose + Maltopentaose in the cytosol. Maltodextrin glucosidase (maltohexaose) (EC 3.2.1.20), encoded by WP_018475416.1.
- H2O + Maltopentaose → D-Glucose + Maltotetraose in the cytosol. Maltodextrin glucosidase (maltopentaose) (EC 3.2.1.74), encoded by WP_018475416.1.
- H2O + Maltotetraose → D-Glucose + Maltotriose in the cytosol. Maltodextrin glucosidase (maltotetraose), encoded by WP_018475416.1.
- Maltose + Maltotriose → D-Glucose + Maltotetraose in the cytosol. Amylomaltase (maltotriose) (EC 2.4.1.25), no gene assigned.
- H2O + Maltotriose → D-Glucose + Maltose in the cytosol. Maltodextrin glucosidase (maltotriose) (EC 3.2.1.20), encoded by WP_018475416.1.
- Succinyl-CoA → (S)-Methylmalonyl-CoA in the cytosol. Methylmalonyl-CoA mutase, encoded by WP_018476054.1.
- H+ + (S)-Methylmalonyl-CoA → CO2 + Propanoyl-CoA in the cytosol. Methylmalonyl-CoA decarboxylase (EC 4.1.1.9), no gene assigned.
- (R)-Methylmalonyl-CoA ⇌ (S)-Methylmalonyl-CoA in the cytosol. Methylmalonyl-CoA epimerase (EC 5.1.99.1), encoded by WP_018473734.1.
- Succinyl-CoA → (R)-Methylmalonyl-CoA in the cytosol. Methylmalonyl-CoA mutase (EC 5.4.99.2), encoded by WP_018476054.1.
- D-Mannonate → 2-Dehydro-3-deoxy-D-gluconate + H2O in the cytosol. D-mannonate hydrolyase (EC 4.2.1.8), encoded by WP_018474241.1.
- 2-Phosphoglycolate + H2O → Glycolate + Phosphate in the cytosol. Phosphoglycolate phosphatase (EC 3.1.3.18), encoded by WP_018472320.1 or WP_018473876.1 or WP_018474538.1.
- 2-Deoxy-D-ribose 1-phosphate ⇌ 2-Deoxy-D-ribose 5-phosphate in the cytosol. Phosphopentomutase 2 (deoxyribose) (EC 5.4.2.7), no gene assigned.
- 2-Deoxy-D-ribose 5-phosphate → Acetaldehyde + Glyceraldehyde 3-phosphate in the cytosol. Deoxyribose-phosphate aldolase (EC 4.1.2.4), encoded by WP_018475397.1.
- Acetaldehyde + H2O + Nicotinamide adenine dinucleotide → Acetate + 2 H+ + Nicotinamide adenine dinucleotide - reduced in the cytosol. Aldehyde dehydrogenase (acetaldehyde, NAD) (EC 1.2.1.5), encoded by WP_018471824.1 or WP_018472703.1 or WP_018474574.1 or WP_026235983.1.
- Acetaldehyde + H2O + Nicotinamide adenine dinucleotide phosphate → Acetate + 2 H+ + Nicotinamide adenine dinucleotide phosphate - reduced in the cytosol. Aldehyde dehydrogenase (acetaldehyde, NADP) (EC 1.2.1.5), encoded by WP_026235983.1.
- L-Rhamnose ⇌ L-Rhamnulose in the cytosol. L-rhamnose isomerase (EC 5.3.1.14), encoded by WP_018475414.1.
- ATP + L-Rhamnulose → ADP + H+ + L-Rhamnulose 1-phosphate in the cytosol. Rhamnulokinase (EC 2.7.1.5), encoded by WP_018473388.1.
- H2O + Sucrose → D-Fructose + D-Glucose in the cytosol. Sucrose hydrolyzing enzyme (EC 3.2.1.48), encoded by WP_018474736.1.
- 2-Oxoglutarate + O2 + Taurine → Aminoacetaldehyde + CO2 + H+ + Sulfite + Succinate in the cytosol. Taurine dioxygenase (EC 1.14.11.17), no gene assigned.
- D-Xylose ⇌ D-Xylulose in the cytosol. Xylose isomerase (EC 5.3.1.5), encoded by WP_018472784.1.
- ATP + D-Xylulose → ADP + H+ + D-Xylulose 5-phosphate in the cytosol. Xylulokinase (EC 2.7.1.17), encoded by WP_018471812.1 or WP_018472783.1.
- H2O + Alpha-D-Ribose 5-phosphate → Phosphate + D-Ribose in the cytosol. Ribose 5-phosphate phosphatase, no gene assigned.
- ATP + D-Ribose → ADP + H+ + Alpha-D-Ribose 5-phosphate in the cytosol. Ribokinase (EC 2.7.1.15), encoded by WP_018473655.1.